Organism: Carpinus fangiana
Source: MapMan bin assignment (PLAZA 5.0)

HAT histone acetyltransferase module (9):
Cfa000058, Cfa002318, Cfa004798, Cfa007336, Cfa010019, Cfa011271, Cfa021827, Cfa024736, Cfa025354

DUB histone deubiquitinating module (4):
Cfa002289, Cfa011735, Cfa009365, Cfa013027

SPT recruitment module (9):
Cfa004107, Cfa015821, Cfa003510, Cfa006971, Cfa023980, Cfa013267, Cfa022415, Cfa004166, Cfa005699

Component CHR5 (1):
Cfa009834

MapMan bin: RNA biosynthesis > RNA polymerase II-dependent transcription > transcription co-activation > SAGA complex
Identifier: 15.3.4.3
Parent bin: RNA biosynthesis > RNA polymerase II-dependent transcription > transcription co-activation
Child terms with annotated genes: RNA biosynthesis > RNA polymerase II-dependent transcription > transcription co-activation > SAGA complex > HAT histone acetyltransferase module (9); RNA biosynthesis > RNA polymerase II-dependent transcription > transcription co-activation > SAGA complex > DUB histone deubiquitinating module (4); RNA biosynthesis > RNA polymerase II-dependent transcription > transcription co-activation > SAGA complex > SPT recruitment module (9); RNA biosynthesis > RNA polymerase II-dependent transcription > transcription co-activation > SAGA complex > component CHR5 (1)
